DNA replication in Mucilaginibacter gossypii

Class: Genetic information processing. Proteins placed by automatic annotation (unreviewed entries).

Member: ribonucleoside-diphosphate reductase (EC 1.17.4.1). Genes: SAMN05192573_112213 (A0A1G8FB71), SAMN05192573_112214 (A0A1G8FBC4)
  a 2'-deoxyribonucleoside 5'-diphosphate + [thioredoxin]-disulfide + H2O = a ribonucleoside 5'-diphosphate + [thioredoxin]-dithiol [RHEA:23252]
